MapMan bin: Cell cycle organisation > mitosis and meiosis > meiotic recombination > meiotic crossover
Species: Chenopodium quinoa
Database: MapMan bin assignment (PLAZA 5.0)
Identifier: 13.3.5.5
Parent bin: Cell cycle organisation > mitosis and meiosis > meiotic recombination
Child terms with annotated genes: Cell cycle organisation > mitosis and meiosis > meiotic recombination > meiotic crossover > class I interference-sensitive crossover pathway (22); Cell cycle organisation > mitosis and meiosis > meiotic recombination > meiotic crossover > class II interference-insensitive crossover pathway (13); Cell cycle organisation > mitosis and meiosis > meiotic recombination > meiotic crossover > RTR Holliday junction dissolution complex (6); Cell cycle organisation > mitosis and meiosis > meiotic recombination > meiotic crossover > FANCM-MHF DNA remodeling complex (6); Cell cycle organisation > mitosis and meiosis > meiotic recombination > meiotic crossover > FIGL1-FLIP meiotic crossover regulator complex (4)

Cell cycle organisation > mitosis and meiosis > meiotic recombination > meiotic crossover > class I interference-sensitive crossover pathway (22):
- AUR62013379
- AUR62015808
- AUR62015985
- AUR62019650
- AUR62020409
- AUR62021193
- AUR62039578
- AUR62043164
- LOC110682162 (DNA mismatch repair protein MLH3-like)
- LOC110685029 (uncharacterized LOC110685029)
- LOC110694990 (uncharacterized LOC110694990)
- LOC110699273 (DExH-box ATP-dependent RNA helicase DExH17-like)
- LOC110700260 (TPR repeat-containing protein ZIP4-like)
- LOC110700323 (pachytene checkpoint protein 2 homolog)
- LOC110706579 (synaptonemal complex protein 1-like)
- LOC110718305 (DNA mismatch repair protein MLH3-like)
- LOC110722816 (DNA mismatch repair protein MSH4-like)
- LOC110727521 (TPR repeat-containing protein ZIP4-like)
- LOC110727572 (pachytene checkpoint protein 2 homolog)
- LOC110732355 (DNA mismatch repair protein MSH4-like)
- LOC110739114 (synaptonemal complex protein 1-like)
- LOC110739134 (protein PARTING DANCERS)

Cell cycle organisation > mitosis and meiosis > meiotic recombination > meiotic crossover > class II interference-insensitive crossover pathway (13):
- AUR62026814
- AUR62002442
- LOC110682062 (crossover junction endonuclease EME1B-like)
- AUR62044021
- LOC110685361 (flap endonuclease GEN-like 1)
- LOC110716537 (crossover junction endonuclease MUS81-like)
- LOC110693839 (fanconi-associated nuclease 1 homolog)
- AUR62015996
- LOC110729619 (fanconi-associated nuclease 1 homolog)
- AUR62032136
- AUR62017954
- LOC110722235 (uncharacterized ATP-dependent helicase YprA-like)
- LOC110729676 (flap endonuclease GEN-like 2)

Cell cycle organisation > mitosis and meiosis > meiotic recombination > meiotic crossover > RTR Holliday junction dissolution complex (6):
- AUR62029576
- AUR62043951
- AUR62038846
- LOC110731814 (uncharacterized LOC110731814)
- LOC110698646 (ATP-dependent DNA helicase Q-like 4A)
- LOC110703234 (ATP-dependent DNA helicase Q-like 4A)

Cell cycle organisation > mitosis and meiosis > meiotic recombination > meiotic crossover > FANCM-MHF DNA remodeling complex (6):
- AUR62001234
- AUR62004624
- AUR62009534
- AUR62041697
- AUR62044083
- LOC110725209 (DEAD-box ATP-dependent RNA helicase FANCM-like)

Cell cycle organisation > mitosis and meiosis > meiotic recombination > meiotic crossover > FIGL1-FLIP meiotic crossover regulator complex (4):
AUR62017818, LOC110681918, LOC110683279, LOC110727378
